2-deoxy-D-ribose 1-phosphate degradation in [Bacillus] enclensis

Class: Carbohydrate degradation. Proteins placed by automatic annotation (unreviewed entries).

Sub-pathway: D-glyceraldehyde 3-phosphate and acetaldehyde from 2-deoxy-alpha-D-ribose 1-phosphate
Step 2 of 2: deoxyribose-phosphate aldolase (EC 4.1.2.4). Genes: deoC (GA0061094_1201, A0A1C4A3H2)
  2-deoxy-D-ribose 5-phosphate = D-glyceraldehyde 3-phosphate + acetaldehyde [RHEA:12821]
